# protein > postranslational modification > kinase;major CHO metabolism > degradation

Organism: Chlamydomonas reinhardtii
Source: MapMan bin assignment (MapMan 3, JGI v5.5)

protein > postranslational modification > kinase;major CHO metabolism > degradation > starch (1):
- CHLRE_09g403050v5 (uncharacterized protein)

Parent bin: protein > postranslational modification > kinase;major CHO metabolism
Child terms with annotated genes: protein > postranslational modification > kinase;major CHO metabolism > degradation > starch (1)
